Heme and Siroheme biosynthesis in Volvox carteri

Organism: Volvox carteri. PlantSEED functional roles with their genes and reactions; genes were assigned by protein similarity to curated Arabidopsis enzymes.

Sirohydrochlorin ferrochelatase (EC 4.99.1.4)
  genes: Vocar20001889m
  2 H+ + Siroheme <=> Sirohydrochlorin + Fe+2
Ferrochelatase, protoheme ferro-lyase (EC 4.99.1.1)
  genes: Vocar20011436m
  Protoporphyrin + Fe+2 <=> Heme + 2 H+
Heme O synthase, protoheme IX farnesyltransferase (EC 2.5.1.-) COX10-CtaB
  genes: Vocar20013905m
  H2O + Heme + Farnesyldiphosphate <=> PPi + hemeO
Uroporphyrinogen III decarboxylase (EC 4.1.1.37)
  genes: Vocar20009335m, Vocar20006171m, Vocar20013690m
  4 H+ + UroporphyrinogenIII => 4 CO2 + CoproporphyrinogenIII
Coproporphyrinogen III oxidase, aerobic (EC 1.3.3.3)
  genes: Vocar20009650m, Vocar20014847m
  O2 + 2 H+ + CoproporphyrinogenIII => 2 H2O + 2 CO2 + ProtoporphyrinogenIX
Protoporphyrinogen IX oxidase, aerobic, HemY (EC 1.3.3.4)
  genes: Vocar20004624m
  3 O2 + 2 ProtoporphyrinogenIX <=> 6 H2O + 2 Protoporphyrin
Uroporphyrinogen-III methyltransferase (EC 2.1.1.107)
  genes: Vocar20005976m
  S-Adenosyl-L-methionine + Precorrin 1 <=> S-Adenosyl-homocysteine + Precorrin 2
  S-Adenosyl-L-methionine + UroporphyrinogenIII <=> S-Adenosyl-homocysteine + H+ + Precorrin 1

Class: Cofactors

MetaCyc pathways covered: heme b biosynthesis I (aerobic)